Urate degradation in Azospirillum cavernae

Class: Purine metabolism. Proteins placed by automatic annotation (unreviewed entries).

Sub-pathway: (S)-allantoin from urate
Step 3 of 3: 2-oxo-4-hydroxy-4-carboxy-5-ureidoimidazoline decarboxylase (EC 4.1.1.97). Genes: uraD (D3877_27805, A0A418VN63)
  5-hydroxy-2-oxo-4-ureido-2,5-dihydro-1H-imidazole-5-carboxylate + H(+) = (S)-allantoin + CO2 [RHEA:26301]
